# Photosynthesis > photophosphorylation > cyclic electron flow

Organism: Sorghum bicolor
Source: MapMan bin assignment (PLAZA 5.0)

Photosynthesis > photophosphorylation > cyclic electron flow > PGR5-PGRL1 complex (3):
LOC110432778 LOC110436541 LOC8056916

Identifier: 1.1.6
Parent bin: Photosynthesis > photophosphorylation
Child terms with annotated genes: Photosynthesis > photophosphorylation > cyclic electron flow > PGR5-PGRL1 complex (3)
